Pathway: ABC transporters - Candidatus Formimonas warabiya
KEGG pathway fwa02010
Organism: Candidatus Formimonas warabiya (Prokaryotes > Bacteria > Clostridia > Formimonas)
Derived from the reference map by orthology, which does not show that the pathway is active here.
Class: Environmental Information Processing > Membrane transport

The ATP-binding cassette (ABC) transporters form one of the largest known protein families, and are widespread in bacteria, archaea, and eukaryotes. They couple ATP hydrolysis to active transport of a wide variety of substrates such as ions, sugars, lipids, sterols, peptides, proteins, and drugs. The structure of a prokaryotic ABC transporter usually consists of three components; typically two integral membrane proteins each having six transmembrane segments, two peripheral proteins that bind and hydrolyze ATP, and a periplasmic (or lipoprotein) substrate-binding protein. Many of the genes for the three components form operons as in fact observed in many bacterial and archaeal genomes. On the other hand, in a typical eukaryotic ABC transporter, the membrane spanning protein and the ATP-binding protein are fused, forming a multi-domain protein with the membrane-spanning domain (MSD) and the nucleotide-binding domain (NBD).

Interactions and regulation (reference wiring, genes placed by orthology)
Orthophosphate is linked to the complex of DCMF_02820 [pstB]/DCMF_17135 [pstB] + DCMF_02815 [pstA]/DCMF_17130 [pstA] + DCMF_02810 [pstC]/DCMF_17125 [pstC] + DCMF_02805 [pstS]/DCMF_08375 [pstS]/DCMF_17120 [pstS] (relation type not given).
Orthophosphoric monoester is linked to the complex of DCMF_19460 [phnC] + DCMF_19465 [phnE]/DCMF_19470 [phnE] + DCMF_19455 [phnD] (relation type not given).
Lipopolysaccharide is linked to DCMF_25890 [wzm] (relation type not given).
Lipo-oligosaccharide is linked to the complex of DCMF_08580 [nodI] + DCMF_08575 [nodJ] (relation type not given).
Spermidine/Putrescine is linked to the complex of DCMF_10715 [potA] + DCMF_10710 [potB] + DCMF_10705 [potC] + DCMF_10700 [potD] (relation type not given).
Molybdate is linked to the complex of DCMF_09175 [modC] + DCMF_09170 [modB] + DCMF_09160 [modA] (relation type not given).
L-Cystine is linked to the complex of glnQ + DCMF_27595 [tcyB]/DCMF_27610 [tcyB] + DCMF_27590 [tcyA]/DCMF_27605 [tcyA] (relation type not given).
L-Arginine/L-Lysine/L-Histidine is linked to the complex of DCMF_12095 [artQ] group (DCMF_12095 [artQ], DCMF_26560 [artQ], DCMF_19610 [artQ], DCMF_20720 [artQ]) + DCMF_19585 [artR]/DCMF_19605 [artR]/DCMF_26565 [artR] (relation type not given).
Maltose/Maltodextrin is linked to DCMF_02680 [msmX] (relation type not given).
Betaine/Choline/L-Proline is linked to DCMF_14990 [proX] (relation type not given).
Betaine/Choline/L-Proline is linked to the complex of DCMF_16650 [opuA]/DCMF_24300 [opuA] + DCMF_16645 [opuBD] group (DCMF_16645 [opuBD], DCMF_16655 [opuBD], DCMF_24295 [opuBD], DCMF_24305 [opuBD]) + DCMF_16660 [opuC]/DCMF_24290 [opuC] (relation type not given).
Galactose oligosaccharide/Cyclomaltodextrin/Maltodextrin is linked to DCMF_02680 [msmX] (relation type not given).
L-Valine/L-Leucine/L-Isoleucine is linked to the complex of livF group (livF, DCMF_08080 [livF], DCMF_08940 [livF], DCMF_15095 [livF], DCMF_16560 [livF], DCMF_19685 [livF], DCMF_26095 [livF], DCMF_26920 [livF]) + livG group (livG, DCMF_02095 [livG], DCMF_07215 [livG], DCMF_08085 [livG], DCMF_08945 [livG], DCMF_15100 [livG], DCMF_19690 [livG], DCMF_26080 [livG], DCMF_26715 [livG], DCMF_26860 [livG], DCMF_26915 [livG]) + DCMF_02080 [livM] group (DCMF_02080 [livM], DCMF_07220 [livM], DCMF_15105 [livM], DCMF_16570 [livM], DCMF_17920 [livM], DCMF_26075 [livM], DCMF_26710 [livM], DCMF_26850 [livM], DCMF_26910 [livM]) + DCMF_02075 [livH] group (DCMF_02075 [livH], DCMF_07225 [livH], DCMF_08090 [livH], DCMF_08930 [livH], DCMF_15110 [livH], DCMF_16575 [livH], DCMF_17925 [livH], DCMF_19700 [livH], DCMF_26070 [livH], DCMF_26705 [livH], DCMF_26845 [livH], DCMF_26905 [livH]) + DCMF_02085 [livK] group (DCMF_02085 [livK], DCMF_02090 [livK], DCMF_07230 [livK], DCMF_08075 [livK], DCMF_08220 [livK], DCMF_08935 [livK], DCMF_15115 [livK], DCMF_16580 [livK], DCMF_17930 [livK], DCMF_19090 [livK], DCMF_19705 [livK], DCMF_26090 [livK], DCMF_26725 [livK], DCMF_26855 [livK], DCMF_26885 [livK], DCMF_26900 [livK]) (relation type not given).
Melibiose/Raffinose/Isomaltotriose is linked to DCMF_02680 [msmX] (relation type not given).
Mannitol/D-Sorbitol is linked to DCMF_02680 [msmX] (relation type not given).
D-Methionine is linked to the complex of DCMF_27665 [metN] + DCMF_27670 [metI] + DCMF_27675 [metQ] (relation type not given).
Sucrose/Maltose/alpha,alpha-Trehalose is linked to DCMF_02680 [msmX] (relation type not given).
Oligopeptide is linked to the complex of DCMF_12925 [oppF] + DCMF_12930 [oppD] + DCMF_12935 [oppC] + DCMF_12940 [oppB] + DCMF_12945 [oppA] (relation type not given).
Cellobiose is linked to DCMF_02680 [msmX] (relation type not given).
alpha-1,5-L-Arabinobiose/alpha-1,5-L-Arabinotriose/alpha-1,5-L-Arabinotetraose is linked to DCMF_02680 [msmX] (relation type not given).
Chitobiose is linked to DCMF_02680 [msmX] (relation type not given).
D-Glucose/D-Mannose is linked to DCMF_02680 [msmX] (relation type not given).
Adenosine/Inosine/Uridine is linked to the complex of DCMF_07425 [bmpA] group (DCMF_07425 [bmpA], DCMF_07690 [bmpA], DCMF_12100 [bmpA], DCMF_14705 [bmpA], DCMF_17195 [bmpA]) + DCMF_07430 [nupC]/DCMF_14690 [nupC]/DCMF_17210 [nupC] + DCMF_07440 [nupA]/DCMF_14700 [nupA]/DCMF_17200 [nupA] + DCMF_07435 [nupB]/DCMF_14695 [nupB]/DCMF_17205 [nupB] (relation type not given).
Zinc cation is linked to the complex of DCMF_12325 [znuC]/DCMF_25430 [znuC] + DCMF_12330 [znuB]/DCMF_25435 [znuB] + DCMF_12320 [znuA]/DCMF_25425 [znuA] (relation type not given).
AI-2/D-Ribose/D-Xylose is linked to the complex of DCMF_09400 [rbsA]/DCMF_26250 [rbsA] + DCMF_09395 [rbsC]/DCMF_26255 [rbsC] + DCMF_09390 [rbsB]/DCMF_26275 [rbsB] (relation type not given).
Cobalt ion is linked to the complex of DCMF_15605 [cbiQ] group (DCMF_15605 [cbiQ], DCMF_24855 [cbiQ], DCMF_25090 [cbiQ], DCMF_28130 [cbiQ]) + DCMF_15610 [cbiM]/DCMF_24985 [cbiM]/DCMF_25100 [cbiM] + DCMF_15600 [cbiO] group (DCMF_15600 [cbiO], DCMF_24860 [cbiO], DCMF_25095 [cbiO], DCMF_28135 [cbiO]) + DCMF_24990 [cbiN] (relation type not given).
Nickel is linked to the complex of DCMF_15605 [cbiQ] group + DCMF_15610 [cbiM]/DCMF_24985 [cbiM]/DCMF_25100 [cbiM] + DCMF_15600 [cbiO] group (relation type not given).
Biotin is linked to DCMF_21925 [bioY] (relation type not given).
Biotin is linked to the complex of DCMF_09130 [ecfT] group (DCMF_09130 [ecfT], DCMF_14725 [ecfT], DCMF_14855 [ecfT], DCMF_20880 [ecfT], DCMF_22470 [ecfT], DCMF_24190 [ecfT], DCMF_24915 [ecfT], DCMF_25015 [ecfT]) + DCMF_09140 [ecfA1]/DCMF_14845 [ecfA1]/DCMF_22460 [ecfA1] + DCMF_21925 [bioY] + DCMF_09135 [ecfA2]/DCMF_14850 [ecfA2]/DCMF_22465 [ecfA2] (relation type not given).

Genes
DCMF_09160: molybdate ABC transporter substrate-binding protein [K02020]
DCMF_09170: molybdenum ABC transporter permease subunit [K02018]
DCMF_09175: hypothetical protein [K02017; EC 7.3.2.5]
DCMF_10700: spermidine/putrescine ABC transporter substrate-binding protein [K11069]
DCMF_10705: spermidine/putrescine ABC transporter permease [K11070]
DCMF_10710: ABC transporter permease [K11071]
DCMF_10715: spermidine/putrescine ABC transporter ATP-binding protein [K11072; EC 7.6.2.11]
DCMF_14990: hypothetical protein [K02002]
DCMF_16660: hypothetical protein [K05845]
DCMF_24290: hypothetical protein [K05845]
DCMF_16645: hypothetical protein [K05846]
DCMF_16655: glycine/betaine ABC transporter [K05846]
DCMF_24295: hypothetical protein [K05846]
DCMF_24305: hypothetical protein [K05846]
DCMF_16650: glycine betaine ABC transporter ATP-binding protein [K05847; EC 7.6.2.9]
DCMF_24300: hypothetical protein [K05847; EC 7.6.2.9]
DCMF_02680: sugar ABC transporter ATP-binding protein [K10112; EC 7.5.2.-]
DCMF_07425: hypothetical protein [K07335]
DCMF_07690: BMP family ABC transporter substrate-binding protein [K07335]
DCMF_12100: hypothetical protein [K07335]
DCMF_14705: hypothetical protein [K07335]
DCMF_17195: BMP family ABC transporter substrate-binding protein [K07335]
DCMF_07435: hypothetical protein [K23535]
DCMF_14695: hypothetical protein [K23535]
DCMF_17205: ABC transporter permease [K23535]
DCMF_07430: branched-chain amino acid ABC transporter permease [K23536]
DCMF_14690: hypothetical protein [K23536]
DCMF_17210: ABC transporter permease [K23536]
DCMF_07440: hypothetical protein [K23537]
DCMF_14700: hypothetical protein [K23537]
DCMF_17200: heme ABC transporter ATP-binding protein [K23537]
DCMF_09390: sugar ABC transporter substrate-binding protein [K10439]
DCMF_26275: hypothetical protein [K10439]
DCMF_09395: sugar ABC transporter permease [K10440]
DCMF_26255: hypothetical protein [K10440]
DCMF_09400: sugar ABC transporter ATP-binding protein [K10441; EC 7.5.2.7]
DCMF_26250: hypothetical protein [K10441; EC 7.5.2.7]
DCMF_02805: phosphate-binding protein [K02040]
DCMF_08375: hypothetical protein [K02040]
DCMF_17120: hypothetical protein [K02040]
DCMF_02810: phosphate ABC transporter permease subunit PstC [K02037]
DCMF_17125: phosphate ABC transporter permease subunit PstC [K02037]
DCMF_02815: phosphate ABC transporter, permease protein PstA [K02038]
DCMF_17130: phosphate ABC transporter, permease protein PstA [K02038]
DCMF_02820: phosphate ABC transporter ATP-binding protein [K02036; EC 7.3.2.1]
DCMF_17135: phosphate ABC transporter ATP-binding protein [K02036; EC 7.3.2.1]
DCMF_19455: phosphonate ABC transporter substrate-binding protein [K02044]
DCMF_19465: phosphonate ABC transporter permease [K02042]
DCMF_19470: phosphonate ABC transporter permease [K02042]
DCMF_19460: phosphonate ABC transporter ATP-binding protein [K02041; EC 7.3.2.2]
DCMF_27590: hypothetical protein [K02424]
DCMF_27605: hypothetical protein [K02424]
DCMF_27595: amino acid ABC transporter permease [K10009]
DCMF_27610: amino acid ABC transporter permease [K10009]
glnQ (DCMF_27600): glutamine ABC transporter ATP-binding protein [K10010; EC 7.4.2.1]
glnQ (DCMF_27615): glutamine ABC transporter ATP-binding protein [K10010; EC 7.4.2.1]
DCMF_12095: hypothetical protein [K17077]
DCMF_26560: amino acid ABC transporter [K17077]
DCMF_19610: hypothetical protein [K17077]
DCMF_20720: hypothetical protein [K17077]
DCMF_19585: amino acid ABC transporter ATP-binding protein [K23060; EC 7.4.2.1]
DCMF_19605: hypothetical protein [K23060; EC 7.4.2.1]
DCMF_26565: amino acid ABC transporter ATP-binding protein [K23060; EC 7.4.2.1]
DCMF_02085: hypothetical protein [K01999]
DCMF_02090: hypothetical protein [K01999]
DCMF_07230: hypothetical protein [K01999]
DCMF_08075: hypothetical protein [K01999]
DCMF_08220: hypothetical protein [K01999]
DCMF_08935: hypothetical protein [K01999]
DCMF_15115: branched chain amino acid ABC transporter substrate-binding protein [K01999]
DCMF_16580: ethanolamine utilization protein EutJ [K01999]
DCMF_17930: ethanolamine utilization protein EutJ [K01999]
DCMF_19090: branched chain amino acid ABC transporter substrate-binding protein [K01999]
DCMF_19705: hypothetical protein [K01999]
DCMF_26090: hypothetical protein [K01999]
DCMF_26725: hypothetical protein [K01999]
DCMF_26855: hypothetical protein [K01999]
DCMF_26885: hypothetical protein [K01999]
DCMF_26900: hypothetical protein [K01999]
DCMF_02075: hypothetical protein [K01997]
DCMF_07225: hypothetical protein [K01997]
DCMF_08090: hypothetical protein [K01997]
DCMF_08930: hypothetical protein [K01997]
DCMF_15110: branched-chain amino acid ABC transporter permease [K01997]
DCMF_16575: branched-chain amino acid ABC transporter permease [K01997]
DCMF_17925: branched-chain amino acid ABC transporter permease [K01997]
DCMF_19700: hypothetical protein [K01997]
DCMF_26070: hypothetical protein [K01997]
DCMF_26705: hypothetical protein [K01997]
DCMF_26845: hypothetical protein [K01997]
DCMF_26905: branched-chain amino acid ABC transporter permease [K01997]
DCMF_02080: hypothetical protein [K01998]
DCMF_07220: hypothetical protein [K01998]
DCMF_15105: branched-chain amino acid ABC transporter permease [K01998]
DCMF_16570: branched-chain amino acid ABC transporter permease [K01998]
DCMF_17920: branched-chain amino acid ABC transporter permease [K01998]
DCMF_26075: hypothetical protein [K01998]
DCMF_26710: hypothetical protein [K01998]
DCMF_26850: hypothetical protein [K01998]
DCMF_26910: hypothetical protein [K01998]
DCMF_02095: ABC transporter ATP-binding protein [K01995]
DCMF_07215: hypothetical protein [K01995]
DCMF_08085: ABC transporter ATP-binding protein [K01995]
DCMF_08945: hypothetical protein [K01995]
DCMF_15100: ABC transporter ATP-binding protein [K01995]
livG (DCMF_16565): high-affinity branched-chain amino acid ABC transporter ATP-binding protein LivG [K01995]
livG (DCMF_17915): high-affinity branched-chain amino acid ABC transporter ATP-binding protein LivG [K01995]
DCMF_19690: hypothetical protein [K01995]
DCMF_26080: hypothetical protein [K01995]
DCMF_26715: ABC transporter ATP-binding protein [K01995]
DCMF_26860: ABC transporter ATP-binding protein [K01995]
DCMF_26915: hypothetical protein [K01995]
livF (DCMF_02100): branched-chain amino acid ABC transporter ATP-binding protein [K01996]
DCMF_08080: ABC transporter ATP-binding protein [K01996]
DCMF_08940: hypothetical protein [K01996]
DCMF_15095: ABC transporter ATP-binding protein [K01996]
DCMF_16560: ABC transporter ATP-binding protein [K01996]
DCMF_19685: ABC transporter ATP-binding protein [K01996]
DCMF_26095: hypothetical protein [K01996]
livF (DCMF_26720): branched-chain amino acid ABC transporter ATP-binding protein [K01996]
livF (DCMF_26865): branched-chain amino acid ABC transporter ATP-binding protein [K01996]
DCMF_26920: ABC transporter ATP-binding protein [K01996]
DCMF_27675: methionine ABC transporter substrate-binding protein [K02073]
DCMF_27670: methionine ABC transporter permease [K02072]
DCMF_27665: methionine ABC transporter ATP-binding protein [K02071]
DCMF_12945: ABC transporter substrate-binding protein [K15580]
DCMF_12940: peptide ABC transporter permease [K15581]
DCMF_12935: diguanylate cyclase [K15582]
DCMF_12930: peptide ABC transporter ATP-binding protein [K15583]
DCMF_12925: peptide ABC transporter ATP-binding protein [K10823]
DCMF_12320: ABC transporter substrate-binding protein [K09815]
DCMF_25425: zinc ABC transporter substrate-binding protein [K09815]
DCMF_12330: metal ABC transporter permease [K09816]
DCMF_25435: ABC transporter [K09816]
DCMF_12325: metal ABC transporter ATP-binding protein [K09817; EC 7.2.2.20]
DCMF_25430: ABC transporter ATP-binding protein [K09817; EC 7.2.2.20]
DCMF_24990: cobalt ABC transporter substrate-binding protein CbiN [K02009]
DCMF_15610: cobalamin biosynthesis protein CbiM [K02007]
DCMF_24985: cobalamin biosynthesis protein CbiM [K02007]
DCMF_25100: cobalamin biosynthesis protein CbiM [K02007]
DCMF_15605: cobalt ECF transporter T component CbiQ [K02008]
DCMF_24855: cobalt ECF transporter T component CbiQ [K02008]
DCMF_25090: cobalt ECF transporter T component CbiQ [K02008]
DCMF_28130: cobalt ECF transporter T component CbiQ [K02008]
DCMF_15600: cobalt ABC transporter ATP-binding protein [K02006]
DCMF_24860: energy-coupling factor ABC transporter ATP-binding protein [K02006]
DCMF_25095: nickel ABC transporter ATP-binding protein [K02006]
DCMF_28135: energy-coupling factor ABC transporter ATP-binding protein [K02006]
DCMF_21925: hypothetical protein [K03523]
DCMF_09130: cobalt ABC transporter permease [K16785]
DCMF_14725: hypothetical protein [K16785]
DCMF_14855: hypothetical protein [K16785]
DCMF_20880: hypothetical protein [K16785]
DCMF_22470: transporter [K16785]
DCMF_24190: hypothetical protein [K16785]
DCMF_24915: cobalt transporter [K16785]
DCMF_25015: hypothetical protein [K16785]
DCMF_09140: ABC transporter ATP-binding protein [K16786; EC 7.-.-.-]
DCMF_14845: hypothetical protein [K16786; EC 7.-.-.-]
DCMF_22460: energy-coupling factor transporter ATPase [K16786; EC 7.-.-.-]
DCMF_09135: cobalt ABC transporter ATP-binding protein [K16787; EC 7.-.-.-]
DCMF_14850: hypothetical protein [K16787; EC 7.-.-.-]
DCMF_22465: energy-coupling factor transporter ATPase [K16787; EC 7.-.-.-]
DCMF_25890: ABC transporter [K09690]
DCMF_08575: ABC transporter permease [K09694]
DCMF_08580: ABC transporter [K09695]
DCMF_15000: hypothetical protein [K09811]
DCMF_15070: cell division protein FtsX [K09811]
DCMF_15005: ABC transporter [K09812]
DCMF_15075: cell division ATP-binding protein FtsE [K09812]
DCMF_13205: hypothetical protein [K16919]
DCMF_23450: hypothetical protein [K16919]
DCMF_13210: hypothetical protein [K16921]
DCMF_23445: ABC transporter [K16921]
DCMF_21195: multidrug ABC transporter permease [K14698; EC 7.-.-.-]
DCMF_21200: multidrug ABC transporter ATP-binding protein [K14699; EC 7.-.-.-]
DCMF_14250: multidrug ABC transporter ATP-binding protein [K18887]
DCMF_28890: multidrug ABC transporter ATP-binding protein [K18887]
DCMF_14245: multidrug ABC transporter ATP-binding protein [K18888]
DCMF_28895: ABC transporter [K18888]
DCMF_18850: thiol reductant ABC exporter subunit CydC [K16012]
DCMF_18845: thiol reductant ABC exporter subunit CydD [K16013]
DCMF_27125: Lsa family ABC-F type ribosomal protection protein [K19350]
